One subsystem of AGORA2 Blautia luti ERR1203942, a genome-scale metabolic model of Blautia luti ERR1203942, version 2.01: 40 reactions and 36 genes.

1. Adenylate Kinase, EC 2.7.4.3
   AMP + ATP <-> 2 ADP  (cytosol)
   Genes: ERR1203942.contigs.RAST.CDS.3353

2. ADPribose Diphosphatase, EC 3.6.1.13
   ADPribose + H2O -> AMP + 2 H+ + alpha-D-Ribose 5-phosphate  (cytosol)
   Genes: ERR1203942.contigs.RAST.CDS.1915

3. Adenylosuccinate Synthase, EC 6.3.4.4
   L-aspartate + GTP + IMP -> N6-(1,2-Dicarboxyethyl)-AMP + GDP + 2 H+ + phosphate  (cytosol)
   Genes: ERR1203942.contigs.RAST.CDS.2369

4. 3, 5-Bisphosphate Nucleotidase, EC 3.1.3.7, 3.1.3.97
   H2O + adenosine 3,5-bismonophosphate(4-) -> AMP + phosphate  (cytosol)

5. ATPcytidine 5-Phosphotransferase, EC 2.7.1.213, 2.7.1.48
   ATP + Cytidine -> ADP + CMP + H+  (cytosol)
   Genes: ERR1203942.contigs.RAST.CDS.719

6. cytidine kinase (GTP), EC 2.7.1.213, 2.7.1.48
   Cytidine + GTP -> CMP + GDP + H+  (cytosol)
   Genes: ERR1203942.contigs.RAST.CDS.719

7. ITPcytidine 5-phosphotransferase, EC 2.7.4.14
   Cytidine + ITP(3-) -> CMP + H+ + IDP(3-)  (cytosol)
   Genes: ERR1203942.contigs.RAST.CDS.2098 or ERR1203942.contigs.RAST.CDS.1266 or ERR1203942.contigs.RAST.CDS.3537 or ERR1203942.contigs.RAST.CDS.1283 or ERR1203942.contigs.RAST.CDS.1102 or ERR1203942.contigs.RAST.CDS.2198 or ERR1203942.contigs.RAST.CDS.1037 or ERR1203942.contigs.RAST.CDS.2222 or ERR1203942.contigs.RAST.CDS.3484 or ERR1203942.contigs.RAST.CDS.2307 or ERR1203942.contigs.RAST.CDS.2248

8. Cytidylate Kinase (CMP), EC 2.7.4.14, 2.7.4.25
   ATP + CMP <-> ADP + CDP  (cytosol)
   Genes: ERR1203942.contigs.RAST.CDS.2248 or ERR1203942.contigs.RAST.CDS.2307 or ERR1203942.contigs.RAST.CDS.3484 or ERR1203942.contigs.RAST.CDS.2198 or ERR1203942.contigs.RAST.CDS.1102 or ERR1203942.contigs.RAST.CDS.1037 or ERR1203942.contigs.RAST.CDS.2222 or ERR1203942.contigs.RAST.CDS.1283 or ERR1203942.contigs.RAST.CDS.3537 or ERR1203942.contigs.RAST.CDS.1266 or ERR1203942.contigs.RAST.CDS.2098

9. Cytidylate Kinase (dCMP), EC 2.7.4.13, 2.7.4.14, 2.7.4.25
   ATP + dCMP <-> ADP + dCDP  (cytosol)
   Genes: ERR1203942.contigs.RAST.CDS.1283 or ERR1203942.contigs.RAST.CDS.2198 or ERR1203942.contigs.RAST.CDS.1037 or ERR1203942.contigs.RAST.CDS.1102 or ERR1203942.contigs.RAST.CDS.2222 or ERR1203942.contigs.RAST.CDS.2098 or ERR1203942.contigs.RAST.CDS.3537 or ERR1203942.contigs.RAST.CDS.1266 or ERR1203942.contigs.RAST.CDS.2307 or ERR1203942.contigs.RAST.CDS.2248 or ERR1203942.contigs.RAST.CDS.3484

10. Deoxyguanylate Kinase (dGMP:ATP), EC 2.7.4.12, 2.7.4.13, 2.7.4.8
   ATP + dGMP <-> ADP + dGDP  (cytosol)
   Genes: ERR1203942.contigs.RAST.CDS.3445 or ERR1203942.contigs.RAST.CDS.3590

11. Deoxyuridine Phosphorylase, EC 2.4.2.1, 2.4.2.2, 2.4.2.3, 2.4.2.4
   Deoxyuridine + phosphate <-> 2-Deoxy-D-ribose 1-phosphate + uracil  (cytosol)
   Genes: ERR1203942.contigs.RAST.CDS.509

12. IMP Dehydrogenase, EC 1.1.1.205
   H2O + IMP + NAD+ -> H+ + NADH + Xanthosine 5-phosphate  (cytosol)
   Genes: ERR1203942.contigs.RAST.CDS.270 or ERR1203942.contigs.RAST.CDS.238

13. GMP Synthase, EC 6.3.5.2
   ATP + L-glutamine + H2O + Xanthosine 5-phosphate -> AMP + L-glutamate + GMP + 2 H+ + Diphosphate  (cytosol)
   Genes: ERR1203942.contigs.RAST.CDS.2767

14. Guanylate Kinase (GMP:ATP), EC 2.7.4.8
   ATP + GMP <-> ADP + GDP  (cytosol)
   Genes: ERR1203942.contigs.RAST.CDS.3445 or ERR1203942.contigs.RAST.CDS.3590

15. guanylate kinase (GMPdATP), EC 2.7.4.8
   dATP + GMP <-> dADP + GDP  (cytosol)
   Genes: ERR1203942.contigs.RAST.CDS.3445 or ERR1203942.contigs.RAST.CDS.3590

16. ATP:AMP Phosphotransferase Ec:2.7.4.11
   ATP + dAMP(2-) <-> ADP + dADP  (cytosol)
   Genes: ERR1203942.contigs.RAST.CDS.3353

17. 5-Nucleotidase (GMP), EC 3.1.3.5
   GMP + H2O -> Guanosine + phosphate  (cytosol)
   Genes: ERR1203942.contigs.RAST.CDS.160

18. 5-Nucleotidase (XMP), EC 3.1.3.5
   H2O + Xanthosine 5-phosphate -> phosphate + xanthosine  (cytosol)
   Genes: ERR1203942.contigs.RAST.CDS.160

19. Purine-Nucleoside Phosphorylase (Xanthosine), EC 2.4.2.-, 2.4.2.1
   phosphate + xanthosine <-> alpha-D-Ribose 1-phosphate + Xanthine  (cytosol)
   Genes: ERR1203942.contigs.RAST.CDS.509

20. Purine-Nucleoside Phosphorylase (Adenosine), EC 2.4.2.1
   Adenosine + phosphate <-> Adenine + alpha-D-Ribose 1-phosphate  (cytosol)
   Genes: ERR1203942.contigs.RAST.CDS.509

21. adenine deaminase, EC 3.5.4.2
   Adenine + H2O + H+ -> Hypoxanthine + Ammonium  (cytosol)
   Genes: ERR1203942.contigs.RAST.CDS.1798

22. hypoxanthine dehydrogenase, EC 1.17.1.4
   H2O + Hypoxanthine + NAD+ -> H+ + NADH + Xanthine  (cytosol)
   Genes: (ERR1203942.contigs.RAST.CDS.1634 or ERR1203942.contigs.RAST.CDS.2822 or ERR1203942.contigs.RAST.CDS.2824) or (ERR1203942.contigs.RAST.CDS.2099 or ERR1203942.contigs.RAST.CDS.2821) or ERR1203942.contigs.RAST.CDS.2820

23. Nucleoside-Diphosphate Kinase (ATP:GDP), EC 2.7.4.6
   ATP + GDP <-> ADP + GTP  (cytosol)

24. Nucleoside-Diphosphate Kinase (ATP:UDP), EC 2.7.4.6
   ATP + UDP <-> ADP + UTP  (cytosol)

25. CTP Synthase (NH3), EC 6.3.4.2
   ATP + Ammonium + UTP -> ADP + CTP + 2 H+ + phosphate  (cytosol)
   Genes: ERR1203942.contigs.RAST.CDS.1430

26. ribonucleoside-triphosphate reductase (CTP), EC 1.17.4.2
   CTP + Reduced thioredoxin -> dCTP + H2O + Oxidized thioredoxin  (cytosol)
   Genes: ERR1203942.contigs.RAST.CDS.2647 or ERR1203942.contigs.RAST.CDS.235

27. UTPcytidine 5-phosphotransferase, EC 2.7.1.48
   Cytidine + UTP -> CMP + H+ + UDP  (cytosol)
   Genes: ERR1203942.contigs.RAST.CDS.719

28. ribonucleoside-triphosphate reductase (UTP), EC 1.17.4.2
   Reduced thioredoxin + UTP -> dUTP + H2O + Oxidized thioredoxin  (cytosol)
   Genes: ERR1203942.contigs.RAST.CDS.2647 or ERR1203942.contigs.RAST.CDS.235

29. 5-Nucleotidase (dAMP), EC 3.1.3.5, 3.1.3.89
   dAMP(2-) + H2O -> 2-deoxyadenosine + phosphate  (cytosol)
   Genes: ERR1203942.contigs.RAST.CDS.160

30. 5-Nucleotidase (AMP), EC 3.1.3.5
   AMP + H2O -> Adenosine + phosphate  (cytosol)
   Genes: ERR1203942.contigs.RAST.CDS.160

31. 5-Nucleotidase (dGMP), EC 3.1.3.5, 3.1.3.89
   dGMP + H2O -> Deoxyguanosine + phosphate  (cytosol)
   Genes: ERR1203942.contigs.RAST.CDS.160

32. ribonucleoside-triphosphate reductase (ATP), EC 1.17.4.2
   ATP + Reduced thioredoxin -> dATP + H2O + Oxidized thioredoxin  (cytosol)
   Genes: ERR1203942.contigs.RAST.CDS.235 or ERR1203942.contigs.RAST.CDS.2647

33. ribonucleoside-triphosphate reductase (GTP), EC 1.17.4.2
   GTP + Reduced thioredoxin -> dGTP + H2O + Oxidized thioredoxin  (cytosol)
   Genes: ERR1203942.contigs.RAST.CDS.2647 or ERR1203942.contigs.RAST.CDS.235

34. Nucleoside triphosphate tripolyhydrolase, EC 3.1.5.1
   dGTP + H2O -> Deoxyguanosine + triphosphate(5-)  (cytosol)
   Genes: ERR1203942.contigs.RAST.CDS.1017

35. adenylate kinase (Inorganic triphosphate), EC 2.7.4.3
   AMP + triphosphate(5-) <-> ADP + Diphosphate  (cytosol)
   Genes: ERR1203942.contigs.RAST.CDS.3353

36. Sulfate Adenylyltransferase, EC 2.7.7.4
   ATP + H+ + sulfate -> 5-adenylyl sulfate(2-) + Diphosphate  (cytosol)
   Genes: ERR1203942.contigs.RAST.CDS.3049 or ERR1203942.contigs.RAST.CDS.3048

37. Thymidylate Synthase, EC 2.1.1.45
   dUMP + 5,10-Methylenetetrahydrofolate -> 7,8-Dihydrofolate + dTMP  (cytosol)
   Genes: ERR1203942.contigs.RAST.CDS.251

38. DTMP Kinase, EC 2.7.4.12, 2.7.4.13, 2.7.4.9
   ATP + dTMP -> ADP + dTDP  (cytosol)

39. Nucleoside-Diphosphate Kinase (ATP:dTDP), EC 2.7.4.6
   ATP + dTDP <-> ADP + dTTP  (cytosol)

40. UMP Kinase, EC 2.7.4.14, 2.7.4.22, 2.7.4.4
   ATP + UMP <-> ADP + UDP  (cytosol)

Genes: ERR1203942.contigs.RAST.CDS.1798, ERR1203942.contigs.RAST.CDS.3353, ERR1203942.contigs.RAST.CDS.1915, ERR1203942.contigs.RAST.CDS.2369, ERR1203942.contigs.RAST.CDS.1430, ERR1203942.contigs.RAST.CDS.719, ERR1203942.contigs.RAST.CDS.2098, ERR1203942.contigs.RAST.CDS.1266, ERR1203942.contigs.RAST.CDS.3537, ERR1203942.contigs.RAST.CDS.1283, ERR1203942.contigs.RAST.CDS.1102, ERR1203942.contigs.RAST.CDS.2198, ERR1203942.contigs.RAST.CDS.1037, ERR1203942.contigs.RAST.CDS.2222, ERR1203942.contigs.RAST.CDS.3484, ERR1203942.contigs.RAST.CDS.2307, ERR1203942.contigs.RAST.CDS.2248, ERR1203942.contigs.RAST.CDS.3445, ERR1203942.contigs.RAST.CDS.3590, ERR1203942.contigs.RAST.CDS.509, ERR1203942.contigs.RAST.CDS.2767, ERR1203942.contigs.RAST.CDS.1634, ERR1203942.contigs.RAST.CDS.2822, ERR1203942.contigs.RAST.CDS.2824, ERR1203942.contigs.RAST.CDS.2099, ERR1203942.contigs.RAST.CDS.2821, ERR1203942.contigs.RAST.CDS.2820, ERR1203942.contigs.RAST.CDS.270, ERR1203942.contigs.RAST.CDS.238, ERR1203942.contigs.RAST.CDS.160, ERR1203942.contigs.RAST.CDS.1017, ERR1203942.contigs.RAST.CDS.235, ERR1203942.contigs.RAST.CDS.2647, ERR1203942.contigs.RAST.CDS.3049, ERR1203942.contigs.RAST.CDS.3048, ERR1203942.contigs.RAST.CDS.251

Subsystem: Nucleotide interconversion